Organism: Brassica napus
Source: MapMan bin assignment (PLAZA 5.0)

Genes assigned to this bin (4):
C03p88000, A03p60680, C07p58580, A08p18640

MapMan bin: Cell cycle organisation > mitosis and meiosis > sister chromatid separation > cohesin establishment > N-acetyltransferase cohesin cofactor (CTF7)
Identifier: 13.3.4.3.3
Parent bin: Cell cycle organisation > mitosis and meiosis > sister chromatid separation > cohesin establishment
